Organism: Coffea canephora
Source: MapMan bin assignment (PLAZA 5.0)

Genes assigned to this bin (1):
- Cc08_g14090

MapMan bin: Cell cycle organisation > germline development > gamete fusion > gamete membrane fusogen (HAP2)
Identifier: 13.7.2.1
Parent bin: Cell cycle organisation > germline development > gamete fusion
